Protein modification > phosphorylation > bifunctional protein kinase and mRNA endoribonuclease (IRE)
Gossypium hirsutum, MapMan bin assignment (PLAZA 5.0)

Identifier: 18.4.12
Parent bin: Protein modification > phosphorylation

Genes assigned to this bin (4):
- Gohir.A01G103100
- Gohir.A02G178800
- Gohir.D01G088400
- Gohir.D03G000900
